Carbohydrate metabolism > starch metabolism > biosynthesis > ADP-glucose pyrophosphorylase
Zea mays, MapMan bin assignment (PLAZA 5.0)

Identifier: 3.2.2.3
Parent bin: Carbohydrate metabolism > starch metabolism > biosynthesis

Genes assigned to this bin (7):
LOC100101531, LOC542761, LOC542072, LOC100125657, GLG1, LOC541902, LOC542737
